# Carbon fixation pathways in prokaryotes - Salinicoccus sp. HZC-1
KEGG pathway sahz00720
Organism: Salinicoccus sp. HZC-1 (Prokaryotes > Bacteria > Bacilli > Salinicoccus)
Genes are placed on KEGG's reference pathway by orthology. The organism may not use every step.
Only part of this genome's gene assignments is listed here.
Class: Metabolism > Energy metabolism

Carbon fixation is an important pathway for autotrophs living in various environments. Plants and cyanobacteria fix CO2 as organic compounds using solar energy mainly by the reductive pentose phosphate cycle (also called Calvin cycle, Calvin-Benson cycle, or Calvin-Benson-Bassham cycle). There are, at least, five additional carbon fixation pathways known to exist in autotrophic bacteria and archaea, which differ in reducing compounds, energy source, and oxygen sensitivity of enzymes. (i) The reductive citric acid cycle (Arnon-Buchanan cycle) is found in microaerophiles and anaerobes, such as green sulfur bacteria. In one complete turn of this cycle, four molecules of CO2 are fixed by the enzymes that are sensitive to oxygen, resulting in the production of one molecule of oxaloacetate, which is itself an intermediate of the cycle. (ii) The reductive acetyl-CoA pathway (Wood-Ljungdahl pathway) is found in strictly anaerobic bacteria and archaea (Proteobacteria, Planctomycetes, Spirochaetes, and Euryarchaeota), some of which are methane-forming. A bifunctional enzyme, carbon monoxide dehydrogenase/acetyl-CoA synthase, catalyzes the reactions from CO2 to CO and from CO2 to a methyl group, and then to generate acetyl-CoA. (iii) The 3-hydroxypropionate bicycle is found in some green non-sulphur bacteria of the family Chloroflexaceae. In one complete turn of this bicycle, three molecules of bicarbonate are converted into one molecule of pyruvate. In addition, this bicycle provides the secondary benefit of useful intermediates for biosynthesis: acetyl-CoA, glyoxylate, and succinyl-CoA. (iv) The hydroxypropionate-hydroxybutyrate cycle is found in aerobic Crenarchaeota, Acidianus, Metallosphaera, and Sulfolobales. Some of the intermediates and the carboxylation reactions are the same as in the 3-hydroxypropionate bicycle. One complete turn of this cycle generates two molecules of acetyl-CoA, one of which is reutilized in the the cycle and the other is removed for cell material biosynthesis. (v) The dicarboxylate-hydroxybutyrate cycle was named after its intermediates: succinate (a kind of dicarboxylate) and hydroxybutyrate. This cycle has been found only in Ignicoccus hospitals, a strictly anaerobic hyperthermophilic archaea. Recent genome study suggests that this cycle may exist in Desulfurococcales (to which Ignicoccus belongs) and Thermoproteales (a taxon close to the origin of archaea). The first half of the cycle, from acetyl-CoA to succinate-CoA, corresponds to the reductive citric acid cycle and the latter half of the cycle, from succinate-CoA to two molecules of acetyl-CoA, corresponds to the hydroxypropionate-hydroxybutyrate cycle.

Reactions:
  Acetyl-CoA => Malonyl-CoA. ATP + Acetyl-CoA + HCO3- <=> ADP + Orthophosphate + Malonyl-CoA (R00742, EC 6.4.1.2). Catalysed by acetyl-CoA carboxylase, biotin carboxylase subunit: accC (ACKRAT_06810), accC (ACKRAT_10705); acetyl-CoA carboxylase carboxyl transferase subunit beta: accD (ACKRAT_07960).
  Succinate <=> Fumarate. Quinone + Succinate <=> Hydroquinone + Fumarate (R02164, EC 1.3.5.1). Catalysed by succinate dehydrogenase flavoprotein subunit: sdhA (ACKRAT_07785); succinate dehydrogenase iron-sulfur subunit: sdhB (ACKRAT_07780).
  Fumarate <=> (S)-Malate. (S)-Malate <=> Fumarate + H2O (R01082, EC 4.2.1.2). Catalysed by fumarate hydratase, class II: fumC (ACKRAT_09755).
  Oxaloacetate => (S)-Malate. (S)-Malate + NAD+ <=> Oxaloacetate + NADH + H+ (R00342, EC 1.1.1.37). Catalysed by malate dehydrogenase: mdh (ACKRAT_07915).
  Succinate => Succinyl-CoA. ATP + Succinate + CoA <=> ADP + Orthophosphate + Succinyl-CoA (R00405, EC 6.2.1.5). Catalysed by succinyl-CoA synthetase alpha subunit: sucD (ACKRAT_05360); succinyl-CoA synthetase beta subunit: sucC (ACKRAT_05355).
  2-Oxoglutarate => Isocitrate. Isocitrate + NADP+ <=> 2-Oxoglutarate + CO2 + NADPH + H+ (R00267, EC 1.1.1.42). Catalysed by isocitrate dehydrogenase: icd (ACKRAT_07920).
  Acetyl-CoA <=> Acetyl phosphate. Acetyl-CoA + Orthophosphate <=> CoA + Acetyl phosphate (R00230, EC 2.3.1.8). Catalysed by phosphate acetyltransferase: pta (ACKRAT_13575).
  Acetate => Acetyl-CoA. ATP + Acetate + CoA <=> AMP + Diphosphate + Acetyl-CoA (R00235, EC 6.2.1.1). Catalysed by acetyl-CoA synthetase: acsA (ACKRAT_08275), acsA (ACKRAT_10200).

Modules complete in this genome:
  Phosphate acetyltransferase-acetate kinase pathway, acetyl-CoA => acetate (M00579)
